Organism: Novosphingobium marinum. Proteins placed by automatic annotation (unreviewed entries).

Sub-pathway: L-leucine from 3-methyl-2-oxobutanoate
Step 1 of 4: 2-isopropylmalate synthase (EC 2.3.3.13). Genes: leuA (FHS75_000427, A0A7Y9XTE2)
  3-methyl-2-oxobutanoate + acetyl-CoA + H2O = (2S)-2-isopropylmalate + CoA + H(+) [RHEA:21524]
Step 2 of 4: 3-isopropylmalate dehydratase (EC 4.2.1.33). Genes: leuC (FHS75_001762, A0A7Y9XYI2), leuD (FHS75_001752, A0A7Z0BUQ2)
  (2R,3S)-3-isopropylmalate = (2S)-2-isopropylmalate [RHEA:32287]
Step 3 of 4: 3-isopropylmalate dehydrogenase (EC 1.1.1.85). Genes: leuB (FHS75_002837, A0A7Z0BVP6)
  (2R,3S)-3-isopropylmalate + NAD(+) = 4-methyl-2-oxopentanoate + CO2 + NADH [RHEA:32271]
Step 4 of 4: branched-chain-amino-acid transaminase (EC 2.6.1.42). Genes: FHS75_002829 (A0A7Y9XXZ1)
  L-leucine + 2-oxoglutarate = 4-methyl-2-oxopentanoate + L-glutamate [RHEA:18321]
  L-valine + 2-oxoglutarate = 3-methyl-2-oxobutanoate + L-glutamate [RHEA:24813]
  L-isoleucine + 2-oxoglutarate = (S)-3-methyl-2-oxopentanoate + L-glutamate [RHEA:24801]

Pathway: L-leucine biosynthesis (amino-acid biosynthesis) in Novosphingobium marinum.
